# 19 > 2 > 2 > 12 > 4 > 2 > 14

Organism: Solanum tuberosum
Source: MapMan bin assignment (Mercator4 v7, UniTato)

Genes assigned to this bin (1):
- Soltu.DM.10G000680

Identifier: 19.2.2.12.4.2.14
Parent bin: Protein homeostasis > ubiquitin-proteasome system > ubiquitin-fold protein conjugation > CULLIN-based E3 ubiquitin ligase activities > CUL3-based E3 ubiquitin ligase complexes > BTB/POZ substrate adaptor component activities
